Prephenate biosynthesis in Solidesulfovibrio fructosivorans JJ]

Class: Metabolic intermediate biosynthesis. Proteins placed by automatic annotation (unreviewed entries).

Sub-pathway: prephenate from chorismate
Step 1 of 1: chorismate mutase (EC 5.4.99.5); prephenate dehydratase (EC 4.2.1.51). Genes: DesfrDRAFT_2673 (E1JYH4)
  chorismate = prephenate [RHEA:13897]
  prephenate + H(+) = 3-phenylpyruvate + CO2 + H2O [RHEA:21648]
